A KEGG organism pathway
Organism: Pogonomyrmex barbatus (red harvester ant) (Eukaryotes > Animals > Insects > Hymenoptera)
Genes are placed on KEGG's reference pathway by orthology. The organism may not use every step.

Reaction sequence 1
1. C22970 => C22971. C22970 + H2O <=> C22971 + Hexadecanoic acid (R13398, EC 3.-.-.-). Catalysed by GPI inositol-deacylase: PGAP1 (105430146).
2. C22971 => C22963. C22971 + H2O <=> C22963 + Ethanolamine phosphate (R13399, EC 3.1.-.-). Catalysed by ethanolamine phosphate phosphodiesterase: PGAP5 (105426015).
3. C22963 => C22964. C22963 + H2O <=> C22964 + Unsaturated fatty acid (R13394, EC 3.1.1.-). Catalysed by post-GPI attachment to proteins factor 3: PGAP3 (105432653).
4. C22964 => C22965. C22964 + Stearoyl-CoA <=> C22965 + CoA (R13396, EC 2.3.1.-). Catalysed by post-GPI attachment to proteins factor 2: 105424608, 105427408.

Reaction sequence 2
1. 1-Phosphatidyl-D-myo-inositol => (GlcNAc)1 (Ino-P)1. UDP-N-acetyl-D-glucosamine + 1-Phosphatidyl-D-myo-inositol <=> UDP + G00143 (R05916, EC 2.4.1.198). Catalysed by phosphatidylinositol N-acetylglucosaminyltransferase subunit A: PIG-A (105432130); phosphatidylinositol N-acetylglucosaminyltransferase subunit C: PIG-C (105427854); phosphatidylinositol N-acetylglucosaminyltransferase subunit Q: PIG-Q (105429369); phosphatidylinositol N-acetylglucosaminyltransferase subunit P: 105430773.
2. (GlcNAc)1 (Ino-P)1 => (GlcN)1 (Ino-P)1. G00143 + H2O <=> G00144 + Acetate (R05917, EC 3.5.1.89). Catalysed by N-acetylglucosaminylphosphatidylinositol deacetylase: PIG-L (105432330).
3. (GlcN)1 (Ino-P)1 => (GlcN)1 (Ino(acyl)-P)1. G00144 + Palmitoyl-CoA <=> G00145 + CoA (R05918, EC 2.3.-.-). Catalysed by glucosaminylphosphatidylinositol acyltransferase: 105422888.
4. (GlcN)1 (Ino(acyl)-P)1 => (GlcN)1 (Ino(acyl)-P)1 (Man)1. Dolichyl phosphate D-mannose + G00145 <=> Dolichyl phosphate + G00146 (R05919, EC 2.4.1.-). Catalysed by GPI mannosyltransferase 1 subunit M: 105433032; GPI mannosyltransferase 1 subunit X: 105433119.
5. (GlcN)1 (Ino(acyl)-P)1 (Man)1 <=> (GlcN)1 (Ino(acyl)-P)1 (Man)2. G00146 + Dolichyl phosphate D-mannose <=> G13128 + Dolichyl phosphate (R12350, EC 2.4.1.-). Catalysed by GPI mannosyltransferase 2: 105433690.
6. (GlcN)1 (Ino(acyl)-P)1 (Man)2 <=> (GlcN)1 (Ino(acyl)-P)1 (Man)2 (EtN)1 (P)1. G13128 + Phosphatidylethanolamine <=> G00148 + 1,2-Diacyl-sn-glycerol (R12351, EC 2.7.-.-). Catalysed by GPI ethanolamine phosphate transferase 1: 105433347.
7. (GlcN)1 (Ino(acyl)-P)1 (Man)2 (EtN)1 (P)1 => (GlcN)1 (Ino(acyl)-P)1 (Man)3 (EtN)1 (P)1. Dolichyl phosphate D-mannose + G00148 <=> Dolichyl phosphate + G00149 (R05922, EC 2.4.1.-). Catalysed by GPI mannosyltransferase 3: PIG-B (105431494).
8. (GlcN)1 (Ino(acyl)-P)1 (Man)3 (EtN)1 (P)1 => (GlcN)1 (Ino(acyl)-P)1 (Man)3 (EtN)2 (P)2. Phosphatidylethanolamine + G00149 <=> 1,2-Diacyl-sn-glycerol + G13044 (R08107, EC 2.7.-.-). Catalysed by GPI ethanolamine phosphate transferase 2/3 subunit F: PIG-F (105422073); GPI ethanolamine phosphate transferase 3 subunit O: PIG-O (105421981).
9. (GlcN)1 (Ino(acyl)-P)1 (Man)3 (EtN)2 (P)2 => (GlcN)1 (Ino(acyl)-P)1 (Man)3 (EtN)3 (P)3. Phosphatidylethanolamine + G13044 <=> 1,2-Diacyl-sn-glycerol + G13152 (R12702, EC 2.7.-.-). Catalysed by GPI ethanolamine phosphate transferase 2/3 subunit F: PIG-F; ethanolamine phosphate transferase 2 subunit G: PIG-G (105422819).

Further reactions
  Dolichyl phosphate D-mannose + (GlcN)1 (Ino(acyl)-P)1 (Man)3 (EtN)1 (P)1 => (GlcN)1 (Ino(acyl)-P)1 (Man)4 (EtN)1 (P)1. Dolichyl phosphate D-mannose + G00149 <=> Dolichyl phosphate + G00140 (R07129, EC 2.4.1.-). Catalysed by GPI mannosyltransferase 4: PIG-Z (105425439).
  (GlcN)1 (Ino(acyl)-P)1 (Man)4 (EtN)1 (P)1 + Phosphatidylethanolamine => (GlcN)1 (Ino(acyl)-P)1 (Man)4 (EtN)2 (P)2. Phosphatidylethanolamine + G00140 <=> 1,2-Diacyl-sn-glycerol + G00141 (R05923, EC 2.7.-.-). Catalysed by GPI ethanolamine phosphate transferase 2/3 subunit F: PIG-F; GPI ethanolamine phosphate transferase 3 subunit O: PIG-O.
  (GlcN)1 (Ino(acyl)-P)1 (Man)4 (EtN)2 (P)2 + Phosphatidylethanolamine => (GlcN)1 (Ino(acyl)-P)1 (Man)4 (EtN)3 (P)3. Phosphatidylethanolamine + G00141 <=> 1,2-Diacyl-sn-glycerol + G00151 (R05924, EC 2.7.-.-). Catalysed by GPI ethanolamine phosphate transferase 2/3 subunit F: PIG-F; ethanolamine phosphate transferase 2 subunit G: PIG-G.
  C22972 => Hexadecanoic acid + C22966. C22972 + H2O <=> C22966 + Hexadecanoic acid (R12687, EC 3.-.-.-). Catalysed by GPI inositol-deacylase: PGAP1.
  C22966 => C22967. C22966 + H2O <=> C22967 + Unsaturated fatty acid (R13395, EC 3.1.1.-). Catalysed by post-GPI attachment to proteins factor 3: PGAP3.

Other genes on the map
  GAA1 (105433294): glycosylphosphatidylinositol anchor attachment 1 protein [K05289]
  105431876: LOW QUALITY PROTEIN: putative GPI-anchor transamidase [K05290]
  PIG-S (105428579): GPI transamidase component PIG-S isoform X1 [K05291]
  PIG-T (105425583): GPI transamidase component PIG-T [K05292]
  PIG-U (105424927): phosphatidylinositol glycan anchor biosynthesis class U protein isoform X1 [K05293]

Name of this pathway: Glycosylphosphatidylinositol (GPI)-anchor biosynthesis - Pogonomyrmex barbatus (red harvester ant)
KEGG pathway pbar00563
Class: Metabolism > Glycan biosynthesis and metabolism

Modules complete in this genome
  GPI-anchor remodeling (M00983)
